Organism: Anopheles melas. Proteins placed by automatic annotation (unreviewed entries).

Sub-pathway: protein N(6)-(lipoyl)lysine from octanoyl-[acyl-carrier-protein]
Step 1 of 2: lipoyl(octanoyl) transferase (EC 2.3.1.181). Genes: AMEC009660 (A0A182TWN6)
  octanoyl-[ACP] + L-lysyl-[protein] = N(6)-octanoyl-L-lysyl-[protein] + holo-[ACP] + H(+) [RHEA:17665]
Step 2 of 2: lipoyl synthase (EC 2.8.1.8). Genes: AMEC003218 (A0A182TJ34)
  [[Fe-S] cluster scaffold protein carrying a second [4Fe-4S](2+) cluster] + N(6)-octanoyl-L-lysyl-[protein] + 2 oxidized [2Fe-2S]-[ferredoxin] + 2 S-adenosyl-L-methionine + 4 H(+) = [[Fe-S] cluster scaffold protein] + N(6)-[(R)-dihydrolipoyl]-L-lysyl-[protein] + 4 Fe(3+) + 2 hydrogen sulfide + 2 5'-deoxyadenosine + 2 L-methionine + 2 reduced [2Fe-2S]-[ferredoxin] [RHEA:16585]

Pathway: protein lipoylation via endogenous pathway (protein modification) in Anopheles melas.
